One subsystem of EMBL GEMs Agarivorans albus MKT 106, a genome-scale metabolic model of Agarivorans albus MKT 106: 21 reactions and 21 genes.
The model file names no subsystems; reactions are grouped by the subsystem or pathway that their identifiers have in BiGG, VMH, KEGG or MetaCyc, so a group may be only a fragment of its pathway.

1. 3-deoxy-D-arabino-heptulosonate 7-phosphate synthetase, EC 2.5.1.54
   D-Erythrose 4-phosphate + H2O + Phosphoenolpyruvate → 2-Dehydro-3-deoxy-D-arabino-heptonate 7-phosphate + Phosphate  (cytosol)
   Genes: WP_040306856.1 or WP_040307209.1

2. 3-dehydroquinate synthase, EC 4.2.3.4
   2-Dehydro-3-deoxy-D-arabino-heptonate 7-phosphate → 3-Dehydroquinate + Phosphate  (cytosol)
   Genes: WP_016403783.1

3. 3-dehydroquinate dehydratase, irreversible, EC 4.2.1.10
   3-Dehydroquinate → 3-Dehydroshikimate + H2O  (cytosol)
   Genes: WP_016402064.1

4. Shikimate dehydrogenase, EC 1.1.1.282
   3-Dehydroshikimate + H+ + NADPH ⇌ NADP+ + Shikimate  (cytosol)
   Genes: WP_016400040.1

5. Shikimate kinase, EC 2.7.1.71
   ATP + Shikimate → ADP + H+ + Shikimate 5-phosphate  (cytosol)
   Genes: WP_040307650.1

6. 3-phosphoshikimate 1-carboxyvinyltransferase, EC 2.5.1.19
   Phosphoenolpyruvate + Shikimate 5-phosphate ⇌ 5-O-(1-Carboxyvinyl)-3-phosphoshikimate + Phosphate  (cytosol)
   Genes: WP_016401720.1

7. Chorismate synthase, EC 4.2.3.5
   5-O-(1-Carboxyvinyl)-3-phosphoshikimate → Chorismate + Phosphate  (cytosol)
   Genes: WP_016403426.1

8. Anthranilate synthase, EC 4.1.3.27
   Chorismate + L-Glutamine → Anthranilate + L-Glutamate + H+ + Pyruvate  (cytosol)
   Genes: WP_016400690.1 and WP_016400692.1

9. Anthranilate phosphoribosyltransferase, EC 2.4.2.18
   Anthranilate + 5-Phospho-alpha-D-ribose 1-diphosphate → Diphosphate + N-(5-Phospho-D-ribosyl)anthranilate  (cytosol)
   Genes: WP_016400692.1

10. Phosphoribosylanthranilate isomerase (irreversible), EC 5.3.1.24
   N-(5-Phospho-D-ribosyl)anthranilate → 1-(2-Carboxyphenylamino)-1-deoxy-D-ribulose 5-phosphate  (cytosol)
   Genes: WP_016400693.1

11. Indole-3-glycerol-phosphate synthase, EC 4.1.1.48
   1-(2-Carboxyphenylamino)-1-deoxy-D-ribulose 5-phosphate + H+ → C'-(3-Indolyl)-glycerol 3-phosphate + CO2 + H2O  (cytosol)
   Genes: WP_016400693.1

12. Tryptophan synthase (indoleglycerol phosphate), EC 4.2.1.20
   C'-(3-Indolyl)-glycerol 3-phosphate + L-Serine → Glyceraldehyde 3-phosphate + H2O + L-Tryptophan  (cytosol)
   Genes: WP_016400694.1 and WP_016400695.1

13. Tryptophan synthase (indoleglycerol phosphate), EC 4.2.1.20
   C'-(3-Indolyl)-glycerol 3-phosphate → Glyceraldehyde 3-phosphate + Indole  (cytosol)
   Genes: WP_016400694.1 and WP_016400695.1

14. Tryptophan synthase (indole), EC 4.2.1.20
   Indole + L-Serine → H2O + L-Tryptophan  (cytosol)
   Genes: WP_016400248.1 or (WP_016400694.1 and WP_016400695.1)

15. Phenylalanine transaminase, EC 2.6.1.9
   2-Oxoglutarate + L-Phenylalanine ⇌ L-Glutamate + Phenylpyruvate  (cytosol)
   Genes: WP_016401458.1 or WP_016401721.1 or WP_016402310.1 or WP_016402658.1 or WP_016403389.1

16. Tyrosine transaminase, EC 2.6.1.1, 2.6.1.5, 2.6.1.57
   2-Oxoglutarate + L-Tyrosine ⇌ 3-(4-Hydroxyphenyl)pyruvate + L-Glutamate  (cytosol)
   Genes: WP_016401458.1 or WP_016401721.1 or WP_016402658.1 or WP_016403389.1

17. Indolepyruvate ferredoxin oxidoreductase (hydroxyphenylpyvurate)
   3-(4-Hydroxyphenyl)pyruvate + CoA + Ferredoxin (oxidized form 4:2) ⇌ CO2 + H+ + 4 Hydroxyphenylacetyl CoA C29H42N7O18P3S + Ferredoxin (reduced form 4:2)  (cytosol)

18. Indolepyruvate ferredoxin oxidoreductase (phenylpyvurate)
   CoA + Phenylpyruvate + Ferredoxin (oxidized form 4:2) ⇌ CO2 + H+ + Phenylacetyl-CoA + Ferredoxin (reduced form 4:2)  (cytosol)

19. Chorismate mutase, EC 5.4.99.5
   Chorismate → Prephenate  (cytosol)
   Genes: WP_016400343.1 or WP_016403974.1

20. Prephenate dehydrogenase, EC 1.3.1.12
   NAD+ + Prephenate → 3-(4-Hydroxyphenyl)pyruvate + CO2 + NADH  (cytosol)
   Genes: WP_016400343.1

21. Prephenate dehydratase, EC 4.2.1.91
   H+ + Prephenate → CO2 + H2O + Phenylpyruvate  (cytosol)
   Genes: WP_016403974.1

Subsystem: Tyrosine, Tryptophan, and Phenylalanine Metabolism